Organism: Lachancea lanzarotensis. Proteins placed by automatic annotation (unreviewed entries).

Member: succinate-semialdehyde dehydrogenase (NAD(+)) (EC 1.2.1.24); succinate-semialdehyde dehydrogenase [NAD(P)(+)] (EC 1.2.1.16); succinate-semialdehyde dehydrogenase (NADP(+)) (EC 1.2.1.79). Genes: LALA0_S10e05842g (A0A0C7NEW0)
  succinate semialdehyde + NAD(+) + H2O = succinate + NADH + 2 H(+) [RHEA:13217]
  succinate semialdehyde + NADP(+) + H2O = succinate + NADPH + 2 H(+) [RHEA:13213]

Pathway: 4-aminobutanoate degradation (amino-acid degradation) in Lachancea lanzarotensis.
